Pathway: Alanine, aspartate and glutamate metabolism - Rossellomorea vietnamensis
KEGG pathway bvq00250
Organism: Rossellomorea vietnamensis (Prokaryotes > Bacteria > Bacilli > Rossellomorea)
Derived from the reference map by orthology, which does not show that the pathway is active here.
Class: Metabolism > Amino acid metabolism

[GABA (gamma-Aminobutyrate) shunt (module M00027, partly present)]
1. L-Glutamate => 4-Aminobutanoate. Reaction R00261. No gene is listed for this step.
2. 4-Aminobutanoate <=> Succinate semialdehyde. 4-Aminobutanoate + 2-Oxoglutarate <=> Succinate semialdehyde + L-Glutamate (R01648, EC 2.6.1.19). Catalysed by 4-aminobutyrate aminotransferase: FHE72_02825.
3. Succinate semialdehyde => Succinate. Succinate semialdehyde + NAD+ + H2O <=> Succinate + NADH + H+ (R00713, EC 1.2.1.16). Catalysed by succinate-semialdehyde dehydrogenase / glutarate-semialdehyde dehydrogenase: FHE72_06075. Alternatively: Succinate semialdehyde + NADP+ + H2O <=> Succinate + NADPH + H+ (R00714, EC 1.2.1.16, 1.2.1.79). Catalysed by succinate-semialdehyde dehydrogenase / glutarate-semialdehyde dehydrogenase: FHE72_06075.

[Further reactions]
  L-Glutamate <=> Ammonia + 2-Oxoglutarate. L-Glutamate + NAD+ + H2O <=> 2-Oxoglutarate + Ammonia + NADH + H+ (R00243, EC 1.4.1.2, 1.4.1.3). Catalysed by glutamate dehydrogenase: FHE72_14115, FHE72_19390; glutamate dehydrogenase (NAD(P)+): FHE72_21185.
  L-Glutamate <=> Ammonia + 2-Oxoglutarate. L-Glutamate + NADP+ + H2O <=> 2-Oxoglutarate + Ammonia + NADPH + H+ (R00248, EC 1.4.1.13, 1.4.1.3). Catalysed by glutamate dehydrogenase (NAD(P)+): FHE72_21185; glutamate synthase (NADPH) small chain: gltD (FHE72_06345).
  L-Glutamine + 2-Oxoglutarate => L-Glutamate. 2 L-Glutamate + NADP+ <=> L-Glutamine + 2-Oxoglutarate + NADPH + H+ (R00114, EC 1.4.1.13). Catalysed by glutamate synthase (NADPH) small chain: gltD.
  L-Glutamate => L-Glutamine. ATP + L-Glutamate + Ammonia <=> ADP + Orthophosphate + L-Glutamine (R00253, EC 6.3.1.2). Catalysed by glutamine synthetase: glnA (FHE72_10480).
  L-Glutamine => Ammonia + L-Glutamate. L-Glutamine + H2O <=> L-Glutamate + Ammonia (R00256, EC 3.5.1.2, 6.3.5.5). Catalysed by glutaminase: glsA (FHE72_09110); carbamoyl-phosphate synthase large subunit: FHE72_02185, carB (FHE72_09490); carbamoyl-phosphate synthase small subunit: FHE72_02180; phosphoribosylformylglycinamidine synthase subunit PurQ / glutaminase: purQ (FHE72_02075).
  L-Glutamine => Carbamoyl phosphate. 2 ATP + L-Glutamine + HCO3- + H2O <=> 2 ADP + Orthophosphate + L-Glutamate + Carbamoyl phosphate (R00575, EC 6.3.5.5). Catalysed by carbamoyl-phosphate synthase large subunit: FHE72_02185, carB; carbamoyl-phosphate synthase small subunit: FHE72_02180.
  2-Oxoglutaramate => 2-Oxoglutarate. 2-Oxoglutaramate + H2O <=> 2-Oxoglutarate + Ammonia (R00269, EC 3.5.1.3). Catalysed by omega-amidase: FHE72_08635.
  L-Glutamine => D-Glucosamine 6-phosphate. L-Glutamine + D-Fructose 6-phosphate <=> L-Glutamate + D-Glucosamine 6-phosphate (R00768, EC 2.6.1.16). Catalysed by glutamine---fructose-6-phosphate transaminase (isomerizing): glmS (FHE72_01050).
  L-Glutamine => 5-Phosphoribosylamine. 5-Phosphoribosylamine + Diphosphate + L-Glutamate <=> L-Glutamine + 5-Phospho-alpha-D-ribose 1-diphosphate + H2O (R01072, EC 2.4.2.14). Catalysed by amidophosphoribosyltransferase: FHE72_02085.
  (S)-1-Pyrroline-5-carboxylate <=> L-Glutamate. (S)-1-Pyrroline-5-carboxylate + NAD+ + 2 H2O <=> L-Glutamate + NADH + H+ (R00707, EC 1.2.1.88). Catalysed by 1-pyrroline-5-carboxylate dehydrogenase: pruA (FHE72_17645).
  (S)-1-Pyrroline-5-carboxylate <=> L-Glutamate. (S)-1-Pyrroline-5-carboxylate + NADP+ + 2 H2O <=> L-Glutamate + NADPH + H+ (R00708, EC 1.2.1.88). Catalysed by 1-pyrroline-5-carboxylate dehydrogenase: pruA.
  Pyruvate => L-Alanine. L-Alanine + NAD+ + H2O <=> Pyruvate + Ammonia + NADH + H+ (R00396, EC 1.4.1.1). Catalysed by alanine dehydrogenase: ald (FHE72_17345).
  2-Oxosuccinamate => Oxaloacetate. 2-Oxosuccinamate + H2O <=> Oxaloacetate + Ammonia (R00348, EC 3.5.1.3). Catalysed by omega-amidase: FHE72_08635.
  L-Aspartate <=> Oxaloacetate. L-Aspartate + 2-Oxoglutarate <=> Oxaloacetate + L-Glutamate (R00355, EC 2.6.1.1). Catalysed by aspartate aminotransferase: FHE72_13805.
  L-Aspartate => Oxaloacetate. L-Aspartate + H2O + Oxygen <=> Oxaloacetate + Ammonia + Hydrogen peroxide (R00357, EC 1.4.3.16, 1.4.3.2). Catalysed by L-aspartate oxidase: nadB (FHE72_15855); L-amino-acid oxidase: FHE72_11275.
  L-Asparagine => L-Aspartate. L-Asparagine + H2O <=> L-Aspartate + Ammonia (R00485, EC 3.5.1.1). Catalysed by L-asparaginase: FHE72_14105.
  L-Aspartate => Fumarate. L-Aspartate <=> Fumarate + Ammonia (R00490, EC 4.3.1.1). Catalysed by aspartate ammonia-lyase: aspA (FHE72_20190).
  L-Aspartate <=> L-Asparagine. ATP + L-Aspartate + L-Glutamine + H2O <=> AMP + Diphosphate + L-Asparagine + L-Glutamate (R00578, EC 6.3.5.4). Catalysed by asparagine synthase (glutamine-hydrolysing): asnB (FHE72_05640), asnB (FHE72_07970).
  L-Aspartate => N6-(1,2-Dicarboxyethyl)-AMP. GTP + IMP + L-Aspartate <=> GDP + Orthophosphate + N6-(1,2-Dicarboxyethyl)-AMP (R01135, EC 6.3.4.4). Catalysed by adenylosuccinate synthase: FHE72_23255.
  N6-(1,2-Dicarboxyethyl)-AMP => Fumarate. N6-(1,2-Dicarboxyethyl)-AMP <=> Fumarate + AMP (R01083, EC 4.3.2.2). Catalysed by adenylosuccinate lyase: purB (FHE72_02060).
  L-Aspartate => N-Carbamoyl-L-aspartate. Carbamoyl phosphate + L-Aspartate <=> Orthophosphate + N-Carbamoyl-L-aspartate (R01397, EC 2.1.3.2). Catalysed by aspartate carbamoyltransferase catalytic subunit: FHE72_09475.
  L-Aspartate => N-(L-Arginino)succinate. ATP + L-Citrulline + L-Aspartate <=> AMP + Diphosphate + N-(L-Arginino)succinate (R01954, EC 6.3.4.5). Catalysed by argininosuccinate synthase: FHE72_17970.
  N-(L-Arginino)succinate => Fumarate. N-(L-Arginino)succinate <=> Fumarate + L-Arginine (R01086, EC 4.3.2.1). Catalysed by argininosuccinate lyase: argH (FHE72_17965).

[Other genes on the map]
  FHE72_01385: asparagine synthetase
